Ether lipid metabolism in unclassified Clostridiales 2 (metagenomic species pangenome msp_1373)
Subsystem of Gut microbiome atlas model msp_1373, a genome-scale metabolic model of unclassified Clostridiales 2 (metagenomic species pangenome msp_1373). It holds 4 reactions.
The model file names no subsystems; reactions are grouped by the subsystem or pathway that their identifiers have in BiGG, VMH, KEGG or MetaCyc, so a group may be only a fragment of its pathway.

1. rxn06663, EC 1.1.1.101
   NADPH + H+ + O-Alkylglycerone phosphate -> NADP + 1-Alkyl-sn-glycero-3-phosphate  (cytosol)

2. Acetyl-CoA:1-alkyl-sn-glycero-3-phosphate 2-O-acetyltransferase (rxn06664), EC 2.3.1.51
   Acyl-CoA + 1-Alkyl-sn-glycero-3-phosphate -> CoA + 2-Acyl-1-alkyl-sn-glycero-3-phosphate  (cytosol)

3. Plasmenylethanolamine 2-acylhydrolase (rxn07256), EC 3.1.1.4
   H2O + Plasmenylethanolamine -> Carboxylic acid + H+ + 1-Alkenylglycerophosphoethanolamine  (cytosol)

4. Plasmanylcholine 2-acylhydrolase (rxn07264), EC 3.1.1.4
   H2O + 1-Radyl-2-acyl-sn-glycero-3-phosphocholine -> Carboxylic acid + H+ + 1-Alkyl-sn-glycero-3-phosphocholine  (cytosol)